Aromatic amino acid biosynthesis in Porifericola rhodea NBRC 107748

Genome GCF_030506305.1 (Bacteroidota); 18 of 23 orthologous groups present.

- AroGA, 3-deoxy-D-arabino-heptulosonate 7-phosphate (DAHP) synthase (COG2876; EC 2.5.1.54): PZB74_RS00440 (WP_302239862.1, 333 aa), PZB74_RS02910 (WP_302240630.1, 374 aa)
  D-erythrose 4-phosphate + phosphoenolpyruvate + H2O = 7-phospho-2-dehydro-3-deoxy-D-arabino-heptonate + phosphate
- AroB, 3-dehydroquinate synthetase (COG0337; EC 4.2.3.4): PZB74_RS02905 (WP_302240628.1, 347 aa), PZB74_RS07665 (WP_302241908.1, 381 aa)
  7-phospho-2-dehydro-3-deoxy-D-arabino-heptonate = 3-dehydroquinate + phosphate
- AroQ, 3-dehydroquinate dehydratase (COG0757; EC 4.2.1.10): PZB74_RS01815 (WP_302240283.1, 141 aa)
  3-dehydroquinate = 3-dehydroshikimate + H2O
- AroE, Shikimate 5-dehydrogenase (COG0169; EC 1.1.1.25): PZB74_RS05810 (WP_302241422.1, 246 aa)
  shikimate + NADP(+) = 3-dehydroshikimate + NADPH + H(+)
- AroK, Shikimate kinase (COG0703; EC 2.7.1.71): PZB74_RS03285 (WP_302240746.1, 174 aa)
  shikimate + ATP = 3-phosphoshikimate + ADP + H(+)
- AroA, 5-enolpyruvylshikimate-3-phosphate synthase (COG0128; EC 2.5.1.19): PZB74_RS02895 (WP_302240625.1, 413 aa)
  3-phosphoshikimate + phosphoenolpyruvate = 5-O-(1-carboxyvinyl)-3-phosphoshikimate + phosphate
- AroC, Chorismate synthase (COG0082; EC 4.2.3.5): PZB74_RS05625 (WP_302241384.1, 358 aa)
  5-O-(1-carboxyvinyl)-3-phosphoshikimate = chorismate + phosphate
- PheA, Chorismate mutase (COG1605; EC 5.4.99.5): PZB74_RS02910 (WP_302240630.1, 374 aa), PZB74_RS08215 (WP_302242769.1, 357 aa)
  chorismate = prephenate
- PheA2, Prephenate dehydratase (COG0077; EC 4.2.1.51): PZB74_RS08215 (WP_302242769.1, 357 aa)
  prephenate + H(+) = 3-phenylpyruvate + CO2 + H2O
- TyrA, Prephenate dehydrogenase (COG0287; EC 1.3.1.12): PZB74_RS10865 (WP_302242640.1, 285 aa)
  prephenate + NAD(+) = 3-(4-hydroxyphenyl)pyruvate + CO2 + NADH
- TrpE, Anthranilate/para-aminobenzoate synthases component I (COG0147): PZB74_RS04795 (WP_302241203.1, 327 aa), PZB74_RS11660 (WP_302236140.1, 484 aa)
- PabA, Anthranilate/para-aminobenzoate synthase component II (glutamine amidotransferase) (COG0512): PZB74_RS11655 (WP_302236137.1, 192 aa)
- TrpD, Anthranilate phosphoribosyltransferase glycosyltransferase domain (COG0547; EC 2.4.2.18): PZB74_RS11650 (WP_302236135.1, 329 aa)
  N-(5-phospho-beta-D-ribosyl)anthranilate + diphosphate = 5-phospho-alpha-D-ribose 1-diphosphate + anthranilate
- TrpF, Phosphoribosylanthranilate isomerase (COG0135; EC 5.3.1.24): PZB74_RS11595 (WP_302236112.1, 231 aa), PZB74_RS22010 (WP_302239548.1, 210 aa)
  N-(5-phospho-beta-D-ribosyl)anthranilate = 1-(2-carboxyphenylamino)-1-deoxy-D-ribulose 5-phosphate
- TrpC, Indole-3-glycerol phosphate synthase (COG0134; EC 4.1.1.48): PZB74_RS11600 (WP_302236114.1, 264 aa)
  1-(2-carboxyphenylamino)-1-deoxy-D-ribulose 5-phosphate + H(+) = (1S,2R)-1-C-(indol-3-yl)glycerol 3-phosphate + CO2 + H2O
- TrpA, Tryptophan synthase alpha chain (COG0159; EC 4.2.1.20): PZB74_RS11580 (WP_302236106.1, 261 aa)
  (1S,2R)-1-C-(indol-3-yl)glycerol 3-phosphate + L-serine = D-glyceraldehyde 3-phosphate + L-tryptophan + H2O
- TrpB, Tryptophan synthase beta chain (COG0133; EC 4.2.1.20): PZB74_RS11590 (WP_302236109.1, 401 aa)
  (1S,2R)-1-C-(indol-3-yl)glycerol 3-phosphate + L-serine = D-glyceraldehyde 3-phosphate + L-tryptophan + H2O
- TrpB2, Predicted alternative tryptophan synthase beta-subunit (paralog of TrpB) (COG1350; EC 4.2.1.20): PZB74_RS02990 (WP_302240653.1, 455 aa)
  (1S,2R)-1-C-(indol-3-yl)glycerol 3-phosphate + L-serine = D-glyceraldehyde 3-phosphate + L-tryptophan + H2O
Not found in this genome: AroG1 (COG0722), AroG2 (COG3200), AroD (COG0710), AroK2 (COG1685), AroH (COG4401)
